Biotin biosynthesis in Rhodoferax sediminis

Class: Cofactor biosynthesis. Proteins placed by automatic annotation (unreviewed entries).

Sub-pathway: 7,8-diaminononanoate from 8-amino-7-oxononanoate (SAM route)
Step 1 of 1: adenosylmethionine--8-amino-7-oxononanoate transaminase (EC 2.6.1.62). Genes: bioA (EUB48_12550, A0A515DDR6)
  (8S)-8-amino-7-oxononanoate + S-adenosyl-L-methionine = S-adenosyl-4-methylsulfanyl-2-oxobutanoate + (7R,8S)-7,8-diammoniononanoate [RHEA:16861]

Sub-pathway: biotin from 7,8-diaminononanoate
Step 1 of 2: dethiobiotin synthase (EC 6.3.3.3). Genes: bioD (EUB48_12555, A0A515DC68)
  (7R,8S)-7,8-diammoniononanoate + CO2 + ATP = (4R,5S)-dethiobiotin + ADP + phosphate + 3 H(+) [RHEA:15805]
Step 2 of 2: biotin synthase (EC 2.8.1.6). Genes: bioB (EUB48_12565, A0A515DCD1), bioB (EUB48_15445, A0A515DDN5)
  (4R,5S)-dethiobiotin + (sulfur carrier)-SH + 2 reduced [2Fe-2S]-[ferredoxin] + 2 S-adenosyl-L-methionine = (sulfur carrier)-H + biotin + 2 5'-deoxyadenosine + 2 L-methionine + 2 oxidized [2Fe-2S]-[ferredoxin] [RHEA:22060]

Not placed at a step:
Member: 8-amino-7-oxononanoate synthase (EC 2.3.1.47). Genes: bioF (EUB48_12560, A0A515DCA8), bioF (EUB48_15450, A0A515DDP8)
  6-carboxyhexanoyl-[ACP] + L-alanine + H(+) = (8S)-8-amino-7-oxononanoate + holo-[ACP] + CO2 [RHEA:42288]
